# Phytohormone action > auxin > transport > auxin efflux transporter (ABCB19)

Organism: Allium sativum
Source: MapMan bin assignment (PLAZA 5.0)

Genes assigned to this bin (1):
- Asa3G03189

Identifier: 11.2.4.3
Parent bin: Phytohormone action > auxin > transport
